Triacylglycerol biosynthesis in Bradyrhizobium icense

Class: Glycerolipid metabolism. Proteins placed by automatic annotation (unreviewed entries).

Member: diacylglycerol O-acyltransferase (EC 2.3.1.20). Genes: LMTR13_28850 (A0A1B1ULB3)
  an acyl-CoA + a 1,2-diacyl-sn-glycerol = a triacyl-sn-glycerol + CoA [RHEA:10868]
